GMP biosynthesis in Actinidia chinensis var. chinensis

Class: Purine metabolism. Proteins placed by automatic annotation (unreviewed entries).

Sub-pathway: GMP from XMP (L-Gln route)
Step 1 of 1: GMP synthase (glutamine-hydrolyzing) (EC 6.3.5.2). Genes: CEY00_Acc20019 (A0A2R6Q8E2), CEY00_Acc15675 (A0A2R6QNA6)
  XMP + L-glutamine + ATP + H2O = GMP + L-glutamate + AMP + diphosphate + 2 H(+) [RHEA:11680]
